Chromatin organisation > post-translational histone modification > PRC1 bifunctional histone ubiquitination and methylation reader complex
Pisum sativum, MapMan bin assignment (PLAZA 5.0)

Identifier: 12.3.6
Parent bin: Chromatin organisation > post-translational histone modification
Child terms with annotated genes: Chromatin organisation > post-translational histone modification > PRC1 bifunctional histone ubiquitination and methylation reader complex > core components (14); Chromatin organisation > post-translational histone modification > PRC1 bifunctional histone ubiquitination and methylation reader complex > associated factors (19)

Chromatin organisation > post-translational histone modification > PRC1 bifunctional histone ubiquitination and methylation reader complex > core components (14):
Psat0s118g0080, Psat0s565g0040, Psat0s565g0120, Psat1g029000, Psat3g060040, Psat3g173360, Psat4g207560, Psat5g001120, Psat5g022840, Psat5g022920, Psat5g273360, Psat6g057520, Psat6g115000, Psat7g113240

Chromatin organisation > post-translational histone modification > PRC1 bifunctional histone ubiquitination and methylation reader complex > associated factors (19):
- Psat0s2555g0280
- Psat0s305g0160
- Psat1g131120
- Psat1g208240
- Psat2g050920
- Psat3g118960
- Psat3g129400
- Psat4g160000
- Psat4g183640
- Psat5g005240
- Psat5g051360
- Psat5g148000
- Psat5g240840
- Psat5g272240
- Psat5g291040
- Psat6g022280
- Psat7g179800
- Psat7g179840
- Psat7g245400
